DTTP biosynthesis in Candidatus Liberibacter solanacearum

Class: Pyrimidine metabolism. Proteins placed by automatic annotation (unreviewed entries).

Member: thymidylate synthase (EC 2.1.1.45). Genes: thyA (DJ66_0277, A0A094Z0G6)
  dUMP + (6R)-5,10-methylene-5,6,7,8-tetrahydrofolate = 7,8-dihydrofolate + dTMP [RHEA:12104]
